Pyrimidine salvage in Cenarchaeum symbiosum A

Genome GCA_000200715.1 (Nitrososphaerota); 2 of 11 orthologous groups present.

- SsnA, Cytosine deaminase (COG0402; EC 3.5.4.1): CENSYa_1758 (ABK78369.1, 392 aa)
  cytosine + H2O + H(+) = uracil + NH4(+)
- NrdA, Ribonucleotide reductase alpha subunit (COG0209; EC 1.17.4.1): CENSYa_1770 (ABK78380.1, 881 aa)
  a 2'-deoxyribonucleoside 5'-diphosphate + [thioredoxin]-disulfide + H2O = a ribonucleoside 5'-diphosphate + [thioredoxin]-dithiol
Not found in this genome: Cdd (COG0295), Upp (COG0035), PyrR (COG2065), Udk (COG0572), DeoA (COG0213), NrdB (COG0208), Tdk (COG1435), Udp (COG2820), URH1 (COG1957)
